A KEGG organism pathway
Organism: Neisseria weixii (Prokaryotes > Bacteria > Betaproteobacteria > Neisseria)
Projected from a reference pathway through KEGG orthologs, so not all of it need apply to this organism.

[Interactions and regulation (reference wiring, genes placed by orthology)]
* Key: -> activation, -| inhibition, => induced expression, =| repressed expression, --- binding, -+- dissociation, ..> indirect effect, -/- lost interaction, ... state change.
* CGZ65_04400 [moaD] --- CGZ65_01670 [moeB]
* CGZ65_04400 [moaD] -> CGZ65_04405 [MOCS2B]
* iscS -> CGZ65_01670 [moeB]

[Genes]
* iscS (CGZ65_04355): IscS subfamily cysteine desulfurase [K04487; EC 2.8.1.7]
* CGZ65_07480: tRNA 2-thiouridine(34) synthase MnmA [K00566; EC 2.8.1.13]
* CGZ65_04405: molybdenum cofactor biosynthesis protein MoaE [K03635; EC 2.8.1.12]
* CGZ65_04400: molybdopterin synthase sulfur carrier subunit [K03636]
* CGZ65_01670: molybdopterin-synthase adenylyltransferase MoeB [K21029; EC 2.7.7.80]
* moaC (CGZ65_01675): cyclic pyranopterin monophosphate synthase MoaC [K03637; EC 4.6.1.17]
* thiS (CGZ65_01660): thiamine biosynthesis protein ThiS [K03154]

Name of this pathway: Sulfur relay system - Neisseria weixii
KEGG pathway nwx04122
Class: Genetic Information Processing > Folding, sorting and degradation

Ubiquitin and ubiquitin-like proteins (Ubls) are signalling messengers that control many cellular functions, such as cell proliferation, apoptosis, and DNA repair. It is suggested that Ub-protein modification evolved from prokaryotic sulfurtransfer systems. Molybdenum cofactor (Moco) and thiamin are sulfur-containing cofactors whose biosynthesis includes a key sulfur transfer step that uses unique sulfur carrier proteins, MoaD and ThiS. Ubiquitin, MoaD, and ThiS are all structurally related proteins whose C-termini are activated through adenylation by homologous E1-like enzymes. s2T biosynthesis may share similar chemistry with Moco and thiamin synthesis. In Saccharomyces cerevisiae, Urm1 and Uba4 function as part of a ubl protein conjugation system, though they have sequence homology to bacterial sulfur-transfer enzymes and the ability to function in sulfur transfer.
